MapMan bin: Protein biosynthesis > ribosome biogenesis > ribosome assembly
Species: Solanum tuberosum
Database: MapMan bin assignment (Mercator4 v7, UniTato)
Identifier: 17.1.4
Parent bin: Protein biosynthesis > ribosome biogenesis
Child terms with annotated genes: Protein biosynthesis > ribosome biogenesis > ribosome assembly > ribosomal protein arginine N-methyltransferase *(PRMT3) (1)

Protein biosynthesis > ribosome biogenesis > ribosome assembly > ribosomal protein arginine N-methyltransferase *(PRMT3) (1):
Soltu.DM.01G035760
